Alpha-ribazole biosynthesis in Tumebacillus avium

Class: Nucleoside biosynthesis. Proteins placed by automatic annotation (unreviewed entries).

Sub-pathway: alpha-ribazole from 5,6-dimethylbenzimidazole
Step 1 of 2: nicotinate-nucleotide--dimethylbenzimidazole phosphoribosyltransferase (EC 2.4.2.21). Genes: cobT (CBW65_11080, A0A1Y0ILT2)
  5,6-dimethylbenzimidazole + nicotinate beta-D-ribonucleotide = alpha-ribazole 5'-phosphate + nicotinate + H(+) [RHEA:11196]
